Aminoacyl-tRNA biosynthesis - Baumannia cicadellinicola Hc (Homalodisca coagulata)
KEGG pathway bci00970
Organism: Baumannia cicadellinicola Hc (Homalodisca coagulata) (Prokaryotes > Bacteria > other Gammaproteobacteria > Palibaumannia)
Derived from the reference map by orthology, which does not show that the pathway is active here.
Class: Genetic Information Processing > Translation

Reactions:
  L-Tyrosine => L-Tyrosyl-tRNA(Tyr). ATP + L-Tyrosine + tRNA(Tyr) <=> AMP + Diphosphate + L-Tyrosyl-tRNA(Tyr) (R02918, EC 6.1.1.1). Catalysed by tyrosyl-tRNA synthetase: tyrS (BCI_0081).
  L-Alanine => L-Alanyl-tRNA. ATP + L-Alanine + tRNA(Ala) <=> AMP + Diphosphate + L-Alanyl-tRNA (R03038, EC 6.1.1.7). Catalysed by alanyl-tRNA synthetase: alaS (BCI_0205).
  L-Arginine => L-Arginyl-tRNA(Arg). ATP + L-Arginine + tRNA(Arg) <=> AMP + Diphosphate + L-Arginyl-tRNA(Arg) (R03646, EC 6.1.1.19). Catalysed by arginyl-tRNA synthetase: argS (BCI_0276).
  L-Asparagine => L-Asparaginyl-tRNA(Asn). ATP + L-Asparagine + tRNA(Asn) <=> AMP + Diphosphate + L-Asparaginyl-tRNA(Asn) (R03648, EC 6.1.1.22). Catalysed by asparaginyl-tRNA synthetase: asnS (BCI_0408).
  L-Cysteine => L-Cysteinyl-tRNA(Cys). ATP + L-Cysteine + tRNA(Cys) <=> AMP + Diphosphate + L-Cysteinyl-tRNA(Cys) (R03650, EC 6.1.1.16). Catalysed by cysteinyl-tRNA synthetase: cysS (BCI_0121).
  L-Glutamine => Glutaminyl-tRNA. ATP + L-Glutamine + tRNA(Gln) <=> AMP + Diphosphate + Glutaminyl-tRNA (R03652, EC 6.1.1.18). Catalysed by glutaminyl-tRNA synthetase: glnS (BCI_0094).
  Glycine => Glycyl-tRNA(Gly). ATP + Glycine + tRNA(Gly) <=> AMP + Diphosphate + Glycyl-tRNA(Gly) (R03654, EC 6.1.1.14). Catalysed by glycyl-tRNA synthetase alpha chain: glyQ (BCI_0161); glycyl-tRNA synthetase beta chain: glyS (BCI_0160).
  L-Histidine => L-Histidyl-tRNA(His). ATP + L-Histidine + tRNA(His) <=> AMP + Diphosphate + L-Histidyl-tRNA(His) (R03655, EC 6.1.1.21). Catalysed by histidyl-tRNA synthetase: hisS (BCI_0009).
  L-Isoleucine => L-Isoleucyl-tRNA(Ile). ATP + L-Isoleucine + tRNA(Ile) <=> AMP + Diphosphate + L-Isoleucyl-tRNA(Ile) (R03656, EC 6.1.1.5). Catalysed by isoleucyl-tRNA synthetase: ileS (BCI_0556).
  L-Leucine => L-Leucyl-tRNA. ATP + L-Leucine + tRNA(Leu) <=> AMP + Diphosphate + L-Leucyl-tRNA (R03657, EC 6.1.1.4). Catalysed by leucyl-tRNA synthetase: leuS (BCI_0232).
  L-Lysine => L-Lysyl-tRNA. ATP + L-Lysine + tRNA(Lys) <=> AMP + Diphosphate + L-Lysyl-tRNA (R03658, EC 6.1.1.6). Catalysed by lysyl-tRNA synthetase, class II: lysS (BCI_0152).
  L-Methionine => L-Methionyl-tRNA. ATP + L-Methionine + tRNA(Met) <=> AMP + Diphosphate + L-Methionyl-tRNA (R03659, EC 6.1.1.10). Catalysed by methionyl-tRNA synthetase: metG (BCI_0396).
  L-Methionyl-tRNA + 10-Formyltetrahydrofolate <=> Tetrahydrofolate + N-Formylmethionyl-tRNA (R03940, EC 2.1.2.9). Catalysed by methionyl-tRNA formyltransferase: fmt (BCI_0415).
  L-Phenylalanine => L-Phenylalanyl-tRNA(Phe). ATP + L-Phenylalanine + tRNA(Phe) <=> AMP + Diphosphate + L-Phenylalanyl-tRNA(Phe) (R03660, EC 6.1.1.20). Catalysed by phenylalanyl-tRNA synthetase alpha chain: pheS (BCI_0468); phenylalanyl-tRNA synthetase beta chain: pheT (BCI_0467).
  L-Proline => L-Prolyl-tRNA(Pro). ATP + L-Proline + tRNA(Pro) <=> AMP + Diphosphate + L-Prolyl-tRNA(Pro) (R03661, EC 6.1.1.15). Catalysed by prolyl-tRNA synthetase: proS (BCI_0609).
  L-Serine => L-Seryl-tRNA(Ser). ATP + L-Serine + tRNA(Ser) <=> AMP + Diphosphate + L-Seryl-tRNA(Ser) (R03662, EC 6.1.1.11). Catalysed by seryl-tRNA synthetase: serS (BCI_0318).
  L-Threonine => L-Threonyl-tRNA(Thr). ATP + L-Threonine + tRNA(Thr) <=> AMP + Diphosphate + L-Threonyl-tRNA(Thr) (R03663, EC 6.1.1.3). Catalysed by threonyl-tRNA synthetase: thrS (BCI_0472).
  L-Tryptophan => L-Tryptophanyl-tRNA(Trp). ATP + L-Tryptophan + tRNA(Trp) <=> AMP + Diphosphate + L-Tryptophanyl-tRNA(Trp) (R03664, EC 6.1.1.2). Catalysed by tryptophanyl-tRNA synthetase: trpS (BCI_0021).
  L-Valine => L-Valyl-tRNA(Val). ATP + L-Valine + tRNA(Val) <=> AMP + Diphosphate + L-Valyl-tRNA(Val) (R03665, EC 6.1.1.9). Catalysed by valyl-tRNA synthetase: valS (BCI_0285).
  L-Aspartate => L-Aspartyl-tRNA(Asp). tRNA(Asp) + L-Aspartate + ATP <=> L-Aspartyl-tRNA(Asp) + Diphosphate + AMP (R05577, EC 6.1.1.12). Catalysed by aspartyl-tRNA synthetase: aspS (BCI_0315).
  L-Glutamate => L-Glutamyl-tRNA(Glu). tRNA(Glu) + L-Glutamate + ATP <=> L-Glutamyl-tRNA(Glu) + Diphosphate + AMP (R05578, EC 6.1.1.17). Catalysed by glutamyl-tRNA synthetase: gltX (BCI_0456).
  L-Serine => L-Seryl-tRNA(Sec). ATP + L-Serine + tRNA(Sec) <=> AMP + Diphosphate + L-Seryl-tRNA(Sec) (R08218, EC 6.1.1.11). Catalysed by seryl-tRNA synthetase: serS.

Other genes on the map:
  BCI_0487: tRNA-Ala [K14218]
  BCI_0455: tRNA-Ala [K14218]
  BCI_0187: tRNA-Arg [K14219]
  BCI_0123: tRNA-Arg [K14219]
  BCI_0202: tRNA-Arg [K14219]
  BCI_0551: tRNA-Arg [K14219]
  BCI_0421: tRNA-Asn [K14220]
  BCI_0158: tRNA-Asp [K14221]
  BCI_0242: tRNA-Cys [K14222]
  BCI_0090: tRNA-Gln [K14223]
  BCI_0092: tRNA-Gln [K14223]
  BCI_0155: tRNA-Glu [K14224]
  BCI_0508: tRNA-Glu [K14224]
  BCI_0241: tRNA-Gly [K14225]
  BCI_0356: tRNA-Gly [K14225]
  BCI_0186: tRNA-His [K14226]
  BCI_0486: tRNA-Ile [K14227]
  BCI_0634: tRNA-Leu [K14228]
  BCI_0610: tRNA-Leu [K14228]
  BCI_0093: tRNA-Leu [K14228]
  BCI_0185: tRNA-Leu [K14228]
  BCI_0243: tRNA-Leu [K14228]
  BCI_0458: tRNA-Lys [K14229]
  BCI_0091: tRNA-Met [K14230]
  BCI_0615: tRNA-Met [K14230]
  BCI_0633: tRNA-Met [K14230]
  BCI_0594: tRNA-Phe [K14231]
  BCI_0184: tRNA-Pro [K14232]
  BCI_0389: tRNA-Pro [K14232]
  BCI_0203: tRNA-Ser [K14233]
  BCI_0317: tRNA-Ser [K14233]
  BCI_0414: tRNA-Ser [K14233]
  BCI_0358: tRNA-Thr [K14234]
  BCI_0355: tRNA-Thr [K14234]
  BCI_0284: tRNA-Thr [K14234]
  BCI_0159: tRNA-Trp [K14235]
  BCI_0357: tRNA-Tyr [K14236]
  BCI_0457: tRNA-Val [K14237]
  BCI_0088: tRNA-Val [K14237]
